MapMan bin: Amino acid metabolism > biosynthesis > pyruvate family
Species: Ceratophyllum demersum
Database: MapMan bin assignment (PLAZA 5.0)
Identifier: 4.1.3
Parent bin: Amino acid metabolism > biosynthesis
Child terms with annotated genes: Amino acid metabolism > biosynthesis > pyruvate family > alanine (3); Amino acid metabolism > biosynthesis > pyruvate family > pyruvate-derived amino acids (16)

Amino acid metabolism > biosynthesis > pyruvate family > alanine (3):
CDE04G2535, CDE06G0257, CDE07G0870

Amino acid metabolism > biosynthesis > pyruvate family > pyruvate-derived amino acids (16):
- CDE11G0227
- CDE04G0326
- CDE04G0506
- CDE04G1979
- CDE08G0437
- CDE02G2027
- CDE04G1626
- CDE05G0929
- CDE08G0861
- CDE02G2443
- CDE09G0390
- CDE04G2477
- CDE08G0856
- CDE02G4321
- CDE07G0390
- CDE11G0751
